Fatty Acid Degradation in Staphylococcus singaporensis
Subsystem of 2742142.6 (emmamglass/ProbioticsAndWomensHealth), a genome-scale metabolic model of Staphylococcus singaporensis. It holds 7 reactions and 14 genes.
The model file names no subsystems; reactions are grouped by the subsystem or pathway that their identifiers have in BiGG, VMH, KEGG or MetaCyc, so a group may be only a fragment of its pathway.
Identifiers like csh:Closa_3930 are KEGG genes, often of other species, which seem to stand in for this genome's matching genes.

- FAD + Butyryl-CoA <=> Crotonyl-CoA + FADH2 in the cytosol. Butanoyl-CoA:oxygen 2-oxidoreductase (EC 1.3.3.6, 1.3.8.1, 1.3.99.-), encoded by csh:Closa_3930 or acac:EYQ97_11995.
- H2O + Crotonyl-CoA <=> (S)-3-Hydroxybutyryl-CoA in the cytosol. Probable Enoyl-Coa Hydratase/Isomerase (EC 4.2.1.-, 4.2.1.17, 4.2.1.55), encoded by dex:HWD60_13890.
- (S)-3-Hydroxybutyryl-CoA + NAD <=> Acetoacetyl-CoA + NADH + H+ in the cytosol. Long-Chain-3-Hydroxyacyl-Coa Dehydrogenase (EC 1.1.1.211, 1.1.1.35), encoded by suh:SAMSHR1132_01970.
- 2 Acetyl-CoA <=> CoA + Acetoacetyl-CoA in the cytosol. Acetyl-Coa C-Acyltransferase, Putative / 3-Ketoacyl-Coa Thiolase, Putative (EC 2.3.1.9), encoded by suh:SAMSHR1132_03270 or suh:SAMSHR1132_05190.
- FAD + H+ + Glutaryl-CoA <=> CO2 + Crotonyl-CoA + FADH2 in the cytosol. Glutaryl-CoA:(acceptor) 2,3-oxidoreductase (decarboxylating) (EC 1.3.99.7), encoded by suh:SAMSHR1132_01980.
- 1-Alcohol + NAD <=> NADH + H+ + RCHO in the cytosol. primary_alcohol:NAD+ oxidoreductase (EC 1.1.1.1, 1.1.1.71), encoded by sauc:CA347_621 or reh:H16_B1699 or suh:SAMSHR1132_01220 or efa:EF0111.
- H2O + NAD + RCHO <=> Fatty acid + NADH + 2 H+ in the cytosol. Aldehyde:NAD+ oxidoreductase (EC 1.2.1.3, 1.2.1.5), encoded by suh:SAMSHR1132_17650 or suh:SAMSHR1132_19450 or sau:SA0162.

Genes: suh:SAMSHR1132_01970, csh:Closa_3930, acac:EYQ97_11995, suh:SAMSHR1132_17650, suh:SAMSHR1132_19450, sau:SA0162, sauc:CA347_621, reh:H16_B1699, suh:SAMSHR1132_01220, efa:EF0111, suh:SAMSHR1132_03270, suh:SAMSHR1132_05190, dex:HWD60_13890, suh:SAMSHR1132_01980